Organism: Zea mays
Source: MapMan bin assignment (MapMan store resource 537)

Genes assigned to this bin (5):
- LOC100191507 (putative RAN GTPase activating family protein)
- Zm00001d034691
- LOC100381804 (uncharacterized LOC100381804)
- Zm00001d043604
- Zm00001d046105

MapMan bin: Protein translocation > nucleus > nucleocytoplasmic transport > RAN GTPase cycle > Ran-activating protein (Ran-GAP)
Identifier: 23.5.2.3.2
Parent bin: Protein translocation > nucleus > nucleocytoplasmic transport > RAN GTPase cycle
